RASSF10: predicted functional interactions
Reactome functional interaction network. Organism: Homo sapiens.

- RASSF10 has a predicted functional interaction (classifier score) with RASSF7 (0.89), TRIM54 (0.89).